L-tryptophan biosynthesis in Pseudomonas mangiferae

Class: Amino-acid biosynthesis. Proteins placed by automatic annotation (unreviewed entries).

Sub-pathway: L-tryptophan from chorismate
Step 1 of 5: anthranilate synthase (EC 4.1.3.27). Genes: trpE (FM069_08110, A0A553GZX6)
  chorismate + L-glutamine = anthranilate + pyruvate + L-glutamate + H(+) [RHEA:21732]
Step 2 of 5: anthranilate phosphoribosyltransferase (EC 2.4.2.18). Genes: trpD (FM069_08075, A0A553GZX5)
  N-(5-phospho-beta-D-ribosyl)anthranilate + diphosphate = 5-phospho-alpha-D-ribose 1-diphosphate + anthranilate [RHEA:11768]
Step 3 of 5: phosphoribosylanthranilate isomerase (EC 5.3.1.24). Genes: trpF (FM069_04575, A0A553H1U8)
  N-(5-phospho-beta-D-ribosyl)anthranilate = 1-(2-carboxyphenylamino)-1-deoxy-D-ribulose 5-phosphate [RHEA:21540]
Step 4 of 5: indole-3-glycerol-phosphate synthase (EC 4.1.1.48). Genes: trpC (FM069_08070, A0A553H010)
  1-(2-carboxyphenylamino)-1-deoxy-D-ribulose 5-phosphate + H(+) = (1S,2R)-1-C-(indol-3-yl)glycerol 3-phosphate + CO2 + H2O [RHEA:23476]
Step 5 of 5: tryptophan synthase (EC 4.2.1.20). Genes: trpA (FM069_15660, A0A553GWF8), trpB (FM069_15665, A0A553GWJ8)
  (1S,2R)-1-C-(indol-3-yl)glycerol 3-phosphate + L-serine = D-glyceraldehyde 3-phosphate + L-tryptophan + H2O [RHEA:10532]
